Pathway: Acarbose and validamycin biosynthesis - Xanthomonas tesorieronis
KEGG pathway xts00525
Organism: Xanthomonas tesorieronis (Prokaryotes > Bacteria > other Gammaproteobacteria > Xanthomonas)
Derived from the reference map by orthology, which does not show that the pathway is active here.
Only part of this genome's gene assignments is listed here.
Class: Metabolism > Biosynthesis of other secondary metabolites

[Reactions]
- D-Glucose 1-phosphate => dTDP-glucose. dTTP + D-Glucose 1-phosphate <=> Diphosphate + dTDP-glucose (R02328, EC 2.7.7.24). Catalysed by glucose-1-phosphate thymidylyltransferase: rfbA (AB3X08_18595).
- dTDP-glucose => dTDP-4-oxo-6-deoxy-D-glucose. dTDP-glucose <=> dTDP-4-oxo-6-deoxy-D-glucose + H2O (R06513, EC 4.2.1.46). Catalysed by dTDP-glucose 4,6-dehydratase: rfbB (AB3X08_18600).
